# Two-component system - Leclercia sp. W17
KEGG pathway lee02020
Organism: Leclercia sp. W17 (Prokaryotes > Bacteria > Enterobacteria > Leclercia)
Projected from a reference pathway through KEGG orthologs, so not all of it need apply to this organism.
Class: Environmental Information Processing > Signal transduction

Interactions and regulation (reference wiring, genes placed by orthology)
- Orthophosphate is linked to DVA44_18825 [phoR] (relation type not given).
- DVA44_18825 [phoR] activates DVA44_18830 [phoB] by phosphorylation.
- Nitrate/Nitrite is linked to DVA44_09910 [narX] and DVA44_06345 [narQ] (relation type not given).
- DVA44_09910 [narX] activates DVA44_09905 [narL] by phosphorylation.
- DVA44_09905 [narL] represses expression of DVA44_21790 [frdA], DVA44_21795 [frdB], DVA44_21800 [frdC] and DVA44_21805 [frdD].
- DVA44_09905 [narL] induces expression of DVA44_09920 [narG]/DVA44_11860 [narG], narH, narJ/DVA44_11850 [narJ], narI, DVA44_11955 [fdnG], fdxH and DVA44_11970 [fdnI].
- DVA44_06345 [narQ] activates DVA44_09905 [narL] by phosphorylation.
- Magnesium cation is linked to DVA44_14800 [phoQ] (relation type not given).
- DVA44_14800 [phoQ] activates DVA44_14795 [phoP] by phosphorylation.
- DVA44_14795 [phoP] induces expression of DVA44_05275 [pagC]/DVA44_23350 [pagC].
- Polymyxin B is linked to DVA44_14800 [phoQ] (relation type not given).
- Potassium cation is linked to DVA44_01690 [envZ] (relation type not given).
- DVA44_01690 [envZ] activates DVA44_01685 [ompR] by phosphorylation.
- DVA44_01685 [ompR] induces expression of DVA44_07180 [ompC] and DVA44_08170 [ompF]/DVA44_15925 [ompF].
- D-Glucose 6-phosphate is linked to DVA44_00170 [uhpC]/DVA44_18995 [uhpC] (relation type not given).
- DVA44_00170 [uhpC]/DVA44_18995 [uhpC] activates DVA44_00165 [uhpB].
- DVA44_00165 [uhpB] activates DVA44_00160 [uhpA] by phosphorylation.
- DVA44_00160 [uhpA] induces expression of DVA44_00175 [uhpT].
- L-Fucose is linked to DVA44_18990 [fusK] (relation type not given).
- DVA44_18990 [fusK] activates DVA44_18985 [fusR] by phosphorylation.
- DVA44_13110 [rstB] activates DVA44_13055 [rstA] by phosphorylation.
- DVA44_23200 [cpxA] activates cpxR by phosphorylation.
- cpxR induces expression of DVA44_19820 [degP] and DVA44_03035 [mzrA].
- DVA44_03035 [mzrA] activates DVA44_01690 [envZ].
- DVA44_20545 [creC] activates DVA44_20550 [creB] by phosphorylation.
- D-Glucose is linked to the complex of DVA44_07165 [rcsC] + DVA44_19655 [rcsF] (relation type not given).
- The complex of DVA44_07165 [rcsC] + DVA44_19655 [rcsF] activates DVA44_07175 [rcsD] by phosphorylation.
- DVA44_07175 [rcsD] activates the complex of DVA44_08230 [rcsA] + DVA44_01245 [rcsB]/DVA44_03365 [rcsB]/DVA44_07170 [rcsB] by phosphorylation.
- DVA44_08410 [sdiA] activates DVA44_08425 [uvrY].
- csrA induces expression of DVA44_04720 [barA].
- DVA44_04720 [barA] activates DVA44_08425 [uvrY] by phosphorylation.
- Fe3+ is linked to pmrB (relation type not given).
- pmrB activates DVA44_02760 [basR] by phosphorylation.
- Copper is linked to DVA44_25340 [cusS]/DVA44_25420 [cusS] (relation type not given).
- DVA44_25340 [cusS]/DVA44_25420 [cusS] activates DVA44_25345 [cusR]/DVA44_25415 [cusR] by phosphorylation.
- DVA44_25345 [cusR]/DVA44_25415 [cusR] induces expression of DVA44_25410 [cusC], DVA44_25405 [cusF], DVA44_25400 [cusB] and DVA44_25395 [cusA].
- baeS activates DVA44_07750 [baeR] by phosphorylation.
- DVA44_07750 [baeR] induces expression of DVA44_07760 [mdtD] and DVA44_06340 [acrD].
- DVA44_07750 [baeR] represses expression of DVA44_07775 [mdtA], DVA44_07770 [mdtB] and DVA44_07765 [mdtC].
- L-Noradrenaline/L-Adrenaline activates DVA44_03560 [qseC].
- DVA44_03560 [qseC] activates DVA44_03565 [qseB] by phosphorylation.
- DVA44_03565 [qseB] induces expression of DVA44_08380 [fliA], motA, DVA44_09005 [flhD] and DVA44_09010 [flhC].
- Potassium cation activates DVA44_17320 [kdpD].
- DVA44_17320 [kdpD] activates DVA44_17325 [kdpE] by phosphorylation.
- DVA44_17325 [kdpE] induces expression of DVA44_17305 [kdpA], kdpB, DVA44_17315 [kdpC] and DVA44_17300 [kdpF].
- Ubiquinone/Menaquinone/2-Demethylmenaquinone inhibits DVA44_02620 [arcB].
- DVA44_02620 [arcB] activates DVA44_20535 [arcA] by phosphorylation.
- DVA44_07100 [tctE] activates DVA44_07095 [tctD] by phosphorylation.
- DVA44_07095 [tctD] induces expression of DVA44_07080 [tctA], DVA44_07085 [tctB] and DVA44_07090 [tctC].
- DVA44_19800 [glnD] activates DVA44_05930 [glnB].
- DVA44_05930 [glnB] activates DVA44_23435 [glnL].
- DVA44_23435 [glnL] activates DVA44_23440 [glnG] by phosphorylation.
- DVA44_23440 [glnG] induces expression of DVA44_23430 [glnA].
- Nitrogen is linked to DVA44_23435 [glnL] (relation type not given).
- L-Noradrenaline/L-Adrenaline is linked to DVA44_03560 [qseC] (relation type not given).
- DVA44_03560 [qseC] indirectly activates qseE.
- qseE activates the complex of DVA44_05925 [glrR] + DVA44_02655 [rpoN] by phosphorylation.
- The complex of DVA44_09025 [cheA] + DVA44_03145 [aer] group (DVA44_03145 [aer], DVA44_11730 [aer], DVA44_12330 [tsr], DVA44_20800 [tsr], DVA44_21460 [tsr], DVA44_21555 [tsr], DVA44_03150 [tar], DVA44_09060 [tar], DVA44_11675 [tar], DVA44_11380 [trg], DVA44_12090 [trg], DVA44_09065 [tap], DVA44_03675 [mcp], DVA44_09855 [mcp], DVA44_21665 [mcp]) + DVA44_09030 [cheW] activates DVA44_09080 [cheY], DVA44_09075 [cheB] and DVA44_07030 [cheV] by phosphorylation.
- DVA44_09075 [cheB] inhibits DVA44_03145 [aer] group by demethylation.
- DVA44_09070 [cheR] activates DVA44_03145 [aer] group by methylation.
- Fumarate is linked to DVA44_08165 [dcuS] (relation type not given).
- DVA44_08165 [dcuS] activates DVA44_08160 [dcuR] by phosphorylation.
- Pyruvate activates DVA44_07610 [btsS].
- DVA44_07610 [btsS] activates DVA44_07615 [btsR] by phosphorylation.
- DVA44_07615 [btsR] induces expression of DVA44_20935 [btsT].
- Pyruvate activates DVA44_06600 [pyrS].
- DVA44_06600 [pyrS] activates DVA44_06595 [pyrR] by phosphorylation.
- DVA44_06595 [pyrR] induces expression of DVA44_00860 [oxlT].
- DVA44_15115 [flgM] inhibits DVA44_08380 [fliA].

Genes
- DVA44_18825: two-component system sensor histidine kinase PhoR [K07636; EC 2.7.13.3]
- DVA44_18830: phosphate regulon transcriptional regulator PhoB [K07657]
- DVA44_23675: phosphate ABC transporter substrate-binding protein PstS [K02040]
- DVA44_14800: two-component system sensor histidine kinase PhoQ [K07637; EC 2.7.13.3]
- DVA44_14795: two-component system response regulator PhoP [K07660]
- DVA44_05275: Ail/Lom family protein [K07804]
- DVA44_23350: Ail/Lom family protein [K07804]
- DVA44_01690: two-component system sensor histidine kinase EnvZ [K07638; EC 2.7.13.3]
- DVA44_01685: DNA-binding response regulator [K07659]
- DVA44_07180: porin [K09475]
- DVA44_08170: porin [K09476]
- DVA44_15925: hypothetical protein [K09476]
- DVA44_23200: two-component system sensor histidine kinase CpxA [K07640; EC 2.7.13.3]
- cpxR (DVA44_23195): DNA-binding transcriptional regulator CpxR [K07662]
- DVA44_03035: EnvZ/OmpR regulon moderator MzrA [K25864]
- DVA44_13110: two-component system sensor histidine kinase RstB [K07639; EC 2.7.13.3]
- DVA44_13055: two-component system response regulator RstA [K07661]
- DVA44_19820: serine endoprotease DegP [K04771; EC 3.4.21.107]
- DVA44_20545: two-component system sensor histidine kinase CreC [K07641; EC 2.7.13.3]
- DVA44_20550: two-component system response regulator CreB [K07663]
- baeS (DVA44_07755): two-component system sensor histidine kinase BaeS [K07642; EC 2.7.13.3]
- DVA44_07750: two-component system response regulator BaeR [K07664]
- DVA44_07775: multidrug transporter subunit MdtA [K07799]
- DVA44_07770: multidrug transporter subunit MdtB [K07788]
- DVA44_07765: multidrug transporter subunit MdtC [K07789]
- DVA44_07760: MFS transporter [K18326]
- DVA44_06340: aminoglycoside/multidrug transporter subunit AcrD [K18324]
- pmrB (DVA44_02755): two-component system sensor histidine kinase PmrB [K07643; EC 2.7.13.3]
- DVA44_02760: two-component system response regulator PmrA [K07771]
- DVA44_25340: sensor histidine kinase [K07644; EC 2.7.13.3]
- DVA44_25420: Cu(+)/Ag(+) sensor histidine kinase [K07644; EC 2.7.13.3]
- DVA44_25345: DNA-binding response regulator [K07665]
- DVA44_25415: DNA-binding response regulator [K07665]
- DVA44_25410: Cu(I)/Ag(I) efflux RND transporter outer membrane protein [K07796]
- DVA44_25405: copper ABC transporter substrate-binding protein [K07810]
- DVA44_25400: efflux RND transporter periplasmic adaptor subunit [K07798]
- DVA44_25395: CusA/CzcA family heavy metal efflux RND transporter [K07787]
- DVA44_03560: two-component system sensor histidine kinase QseC [K07645; EC 2.7.13.3]
- DVA44_03565: two-component system response regulator QseB [K07666]
- DVA44_09005: flagellar transcriptional regulator FlhD [K02403]
- DVA44_09010: flagellar transcriptional regulator FlhC [K02402]
- DVA44_08380: RNA polymerase sigma factor FliA [K02405]
- motA (DVA44_09015): flagellar motor stator protein MotA [K02556]
- DVA44_17320: two-component system sensor histidine kinase KdbD [K07646; EC 2.7.13.3]
- DVA44_17325: two-component system response regulator KdpE [K07667]
- DVA44_17305: potassium-transporting ATPase subunit KdpA [K01546]
- kdpB (DVA44_17310): K(+)-transporting ATPase subunit B [K01547; EC 7.2.2.6]
- DVA44_17315: potassium-transporting ATPase subunit KdpC [K01548]
- DVA44_17300: K(+)-transporting ATPase subunit F [K01545]
- DVA44_02620: aerobic respiration two-component sensor histidine kinase ArcB [K07648; EC 2.7.13.3]
- DVA44_20535: two-component system response regulator ArcA [K07773]
- DVA44_07100: sensor histidine kinase [K07649; EC 2.7.13.3]
- DVA44_07095: transcriptional regulator TctD [K07774]
- DVA44_07080: tripartite tricarboxylate transporter permease [K07793]
- DVA44_07085: tripartite tricarboxylate transporter TctB family protein [K07794]
- DVA44_07090: tripartite tricarboxylate transporter substrate binding protein [K07795]
- DVA44_00005: chromosomal replication initiator protein DnaA [K02313]
- DVA44_17815: TonB-dependent siderophore receptor [K19611]
- DVA44_08165: two-component system sensor histidine kinase DcuS [K07701; EC 2.7.13.3]
- DVA44_08160: two-component system response regulator DcuR [K07703]
- DVA44_12055: NAD-dependent malic enzyme [K00027; EC 1.1.1.38]
- DVA44_07610: sensor histidine kinase [K27882; EC 2.7.13.3]
- DVA44_07615: two-component system response regulator YehT [K27883]
- DVA44_20935: carbon starvation protein A [K23676]
- DVA44_06600: sensor histidine kinase [K27884; EC 2.7.13.3]
- DVA44_06595: DNA-binding response regulator [K27885]
- DVA44_00860: MFS transporter [K08177]
- DVA44_09910: nitrate/nitrite two-component system sensor histidine kinase NarX [K07673; EC 2.7.13.3]
- DVA44_09905: two-component system response regulator NarL [K07684]
- DVA44_06345: nitrate/nitrite two-component system sensor histidine kinase NarQ [K07674; EC 2.7.13.3]
- DVA44_09920: nitrate reductase subunit alpha [K00370; EC 1.7.5.1, 1.7.99.-]
- DVA44_11860: nitrate reductase subunit alpha [K00370; EC 1.7.5.1, 1.7.99.-]
- narH (DVA44_09925): nitrate reductase subunit beta [K00371; EC 1.7.5.1, 1.7.99.-]
- narH (DVA44_11855): nitrate reductase subunit beta [K00371; EC 1.7.5.1, 1.7.99.-]
- narI (DVA44_09935): respiratory nitrate reductase subunit gamma [K00374; EC 1.7.5.1, 1.7.99.-]
- narI (DVA44_11845): respiratory nitrate reductase subunit gamma [K00374; EC 1.7.5.1, 1.7.99.-]
- narJ (DVA44_09930): nitrate reductase molybdenum cofactor assembly chaperone [K00373]
- DVA44_11850: nitrate reductase molybdenum cofactor assembly chaperone [K00373]
- DVA44_11955: sulfate ABC transporter substrate-binding protein [K08348; EC 1.17.5.3]
- fdxH (DVA44_11965): formate dehydrogenase subunit beta [K08349]
- DVA44_11970: formate dehydrogenase-N subunit gamma [K08350]
- DVA44_21790: fumarate reductase (quinol) flavoprotein subunit [K00244; EC 1.3.5.1]
- DVA44_21795: succinate dehydrogenase/fumarate reductase iron-sulfur subunit [K00245; EC 1.3.5.1]
- DVA44_21800: fumarate reductase subunit FrdC [K00246]
- DVA44_21805: fumarate reductase subunit FrdD [K00247]
- DVA44_00170: MFS transporter [K07783]
- DVA44_18995: MFS transporter [K07783]
- DVA44_00165: signal transduction histidine-protein kinase/phosphatase UhpB [K07675; EC 2.7.13.3]
- DVA44_00160: transcriptional regulator UhpA [K07686]
- DVA44_00175: hexose-6-phosphate:phosphate antiporter [K07784]
- DVA44_18990: MASE1 sensor histidine kinase [K20263; EC 2.7.13.3]
- DVA44_18985: DNA-binding response regulator [K20264]
- DVA44_19655: Rcs stress response system protein RcsF [K06080]
- DVA44_07165: two-component system sensor histidine kinase RcsC [K07677; EC 2.7.13.3]
- DVA44_07175: phosphotransferase RcsD [K07676; EC 2.7.13.3]
- DVA44_08230: transcriptional regulator RcsA [K07781]
- DVA44_01245: DNA-binding response regulator [K07687]
- DVA44_03365: DNA-binding response regulator [K07687]
- DVA44_07170: DNA-binding response regulator [K07687]
- DVA44_04720: two-component sensor histidine kinase BarA [K07678; EC 2.7.13.3]
- DVA44_08425: two-component system response regulator UvrY [K07689]
- DVA44_08410: transcriptional regulator SdiA [K07782]
- csrA (DVA44_05050): carbon storage regulator [K03563]
- DVA44_09035: SCPU domain-containing protein [K27078]
- DVA44_09040: SCPU domain-containing protein [K27078]
- DVA44_09055: spore coat U domain-containing protein [K27078]
- DVA44_01225: molecular chaperone [K07346]
- DVA44_09045: molecular chaperone [K07346]
- DVA44_15635: molecular chaperone [K07346]
- DVA44_16830: molecular chaperone [K07346]
- DVA44_01230: fimbrial biogenesis outer membrane usher protein [K07347]
- DVA44_13950: fimbrial biogenesis outer membrane usher protein [K07347]
- DVA44_15630: fimbrial biogenesis outer membrane usher protein [K07347]
- DVA44_16835: fimbrial biogenesis outer membrane usher protein [K07347]
- DVA44_19800: bifunctional uridylyltransferase/uridylyl-removing protein GlnD [K00990; EC 2.7.7.59]
- DVA44_05930: nitrogen regulatory protein P-II [K04751]
- DVA44_23435: nitrogen regulation protein NR(II) [K07708; EC 2.7.13.3]
- DVA44_23440: nitrogen regulation protein NR(I) [K07712]
- DVA44_23430: glutamate--ammonia ligase [K01915; EC 6.3.1.2]
- DVA44_04385: acetyl-CoA C-acetyltransferase [K00626; EC 2.3.1.9]
- DVA44_01100: dicarboxylate/amino acid:cation symporter [K11103]
- DVA44_02655: RNA polymerase factor sigma-54 [K03092]
- qseE (DVA44_05915): two component system sensor histidine kinase QseE/GlrK [K07711; EC 2.7.13.3]
- DVA44_05925: two-component system response regulator GlrR [K07715]
- DVA44_09070: protein-glutamate O-methyltransferase CheR [K00575; EC 2.1.1.80]
- DVA44_03675: HAMP domain-containing protein [K03406]
- DVA44_09855: methyl-accepting chemotaxis protein [K03406]
- DVA44_21665: methyl-accepting chemotaxis protein [K03406]
- DVA44_12330: HAMP domain-containing protein [K05874]
- DVA44_20800: methyl-accepting chemotaxis protein [K05874]
- DVA44_21460: HAMP domain-containing protein [K05874]
- DVA44_21555: HAMP domain-containing protein [K05874]
- DVA44_03150: HAMP domain-containing protein [K05875]
- DVA44_09060: methyl-accepting chemotaxis protein II [K05875]
- DVA44_11675: HAMP domain-containing protein [K05875]
- DVA44_11380: HAMP domain-containing protein [K05876]
- DVA44_12090: HAMP domain-containing protein [K05876]
- DVA44_09065: methyl-accepting chemotaxis protein IV [K05877]
- DVA44_03145: PAS domain S-box protein [K03776]
- DVA44_11730: methyl-accepting chemotaxis protein [K03776]
- DVA44_09030: chemotaxis protein CheW [K03408]
- DVA44_09025: chemotaxis protein CheA [K03407; EC 2.7.13.3]
- DVA44_09080: chemotaxis protein CheY [K03413]
- DVA44_09075: chemotaxis response regulator protein-glutamate methylesterase [K03412; EC 3.1.1.61, 3.5.1.44]
- DVA44_07030: chemotaxis protein CheV [K03415]
- DVA44_01365: TRAP transporter substrate-binding protein [K11688]
- DVA44_03870: TRAP transporter substrate-binding protein [K11688]
- DVA44_01370: TRAP transporter small permease [K11689]
- DVA44_03865: TRAP transporter small permease [K11689]
- DVA44_01375: TRAP transporter large permease [K11690]
- DVA44_03860: hypothetical protein [K11690]
- DVA44_17485: amino acid ABC transporter ATP-binding protein [K10004; EC 7.4.2.1]
- DVA44_17480: glutamate/aspartate ABC transporter permease GltK [K10002]
- DVA44_17475: amino acid ABC transporter permease [K10003]
- DVA44_17470: amino acid ABC transporter substrate-binding protein [K10001]
- DVA44_01870: cAMP-activated global transcriptional regulator CRP [K10914]
- DVA44_10500: enoyl-CoA hydratase [K13816]
- DVA44_12325: glutaminase [K01425; EC 3.5.1.2]
- DVA44_05415: cytochrome ubiquinol oxidase subunit I [K00425; EC 7.1.1.7]
- DVA44_11535: cytochrome ubiquinol oxidase subunit I [K00425; EC 7.1.1.7]
- DVA44_17190: cytochrome bd-I ubiquinol oxidase subunit CydA [K00425; EC 7.1.1.7]
- cydB (DVA44_05410): cytochrome d ubiquinol oxidase subunit II [K00426; EC 7.1.1.7]
- cydB (DVA44_11530): cytochrome d ubiquinol oxidase subunit II [K00426; EC 7.1.1.7]
- DVA44_17185: cytochrome d ubiquinol oxidase subunit II [K00426; EC 7.1.1.7]
- DVA44_17180: cytochrome bd-I oxidase subunit CydX [K00424; EC 7.1.1.7]
- DVA44_03490: outer membrane channel protein TolC [K12340]
- DVA44_07640: polysaccharide export protein [K01991]
- DVA44_07820: polysaccharide export protein [K01991]
- DVA44_07645: protein tyrosine phosphatase [K25307; EC 3.1.3.48]
- DVA44_07825: low molecular weight protein-tyrosine-phosphatase Wzb [K25307; EC 3.1.3.48]
- DVA44_07650: protein-tyrosine kinase [K16692; EC 2.7.10.3]
- DVA44_07830: tyrosine-protein kinase Wzc [K16692; EC 2.7.10.3]
- DVA44_22835: UDP-N-acetylglucosamine 2-epimerase (non-hydrolyzing) [K01791; EC 5.1.3.14]
- DVA44_22830: UDP-N-acetyl-D-mannosamine dehydrogenase [K02472; EC 1.1.1.336]
- DVA44_17010: putative acyl-CoA thioester hydrolase [K01051; EC 3.1.1.11]
- DVA44_15115: anti-sigma-28 factor FlgM [K02398]
